Organism: Solanum lycopersicum
Source: MapMan bin assignment (MapMan store resource 539)

Genes assigned to this bin (2):
- Solyc01g056580
- LOC101264098 (L-aspartate oxidase 2-a, chloroplastic)

MapMan bin: Coenzyme metabolism > NAD/NADP biosynthesis > de-novo pathway > aspartate oxidase
Identifier: 7.9.1.1
Parent bin: Coenzyme metabolism > NAD/NADP biosynthesis > de-novo pathway
